Solute transport > carrier-mediated transport > CPA superfamily > CPA-1 family > proton:cation antiporter (NHX)
Solanum tuberosum, MapMan bin assignment (PLAZA 5.0)

Identifier: 24.2.8.1.1
Parent bin: Solute transport > carrier-mediated transport > CPA superfamily > CPA-1 family

Genes assigned to this bin (5):
PGSC0003DMG400034953, PGSC0003DMG401021988, PGSC0003DMG402021988, LOC102589621, LOC102583073
